# Selenocompound metabolism - Anaplasma centrale
KEGG pathway acn00450
Organism: Anaplasma centrale (Prokaryotes > Bacteria > Alphaproteobacteria > Anaplasma)
Projected from a reference pathway through KEGG orthologs, so not all of it need apply to this organism.
Class: Metabolism > Metabolism of other amino acids

## Reactions
- L-Selenocystathionine => Selenohomocysteine. L-Selenocystathionine + H2O <=> Selenohomocysteine + Ammonia + Pyruvate (R04941, EC 4.4.1.13). Catalysed by cysteine-S-conjugate beta-lyase: metC (ACIS_01011).
- L-Selenomethionine => Selenomethionyl-tRNA(Met). ATP + L-Selenomethionine + tRNA(Met) <=> AMP + Diphosphate + Selenomethionyl-tRNA(Met) (R04773, EC 6.1.1.10). Catalysed by methionyl-tRNA synthetase: metG (ACIS_00347).
- Selenite => Hydrogen selenide. Hydrogen selenide + 3 NADP+ + 3 H2O <=> Selenite + 3 NADPH + 5 H+ (R03596, EC 1.8.1.9). Catalysed by thioredoxin reductase (NADPH): trxB (ACIS_00697), trxB (ACIS_00794).
- Methylselenic acid => Methaneselenol. 2 NADPH + 2 H+ + Methylselenic acid <=> 2 NADP+ + 2 H2O + Methaneselenol (R09372, EC 1.8.1.9). Catalysed by thioredoxin reductase (NADPH): trxB.
